A KEGG organism pathway
Organism: Streptomyces violaceusniger (Prokaryotes > Bacteria > Actinomycetota > Streptomyces)
Projected from a reference pathway through KEGG orthologs, so not all of it need apply to this organism.

Reactions:
- (6Z,9Z,12Z,15Z,18Z,21Z)-Tetracosahexaenoyl-CoA => (2E,6Z,9Z,12Z,15Z,18Z,21Z)-Tetracosaheptaenoyl-CoA. (6Z,9Z,12Z,15Z,18Z,21Z)-Tetracosahexaenoyl-CoA + Oxygen <=> (2E,6Z,9Z,12Z,15Z,18Z,21Z)-Tetracosaheptaenoyl-CoA + Hydrogen peroxide (R07934, EC 1.3.3.6). Catalysed by acyl-CoA oxidase: Strvi_0232.
- (6Z,9Z,12Z,15Z,18Z)-Tetracosapentaenoyl-CoA => (2E,6Z,9Z,12Z,15Z,18Z)-Tetracosahexaenoyl-CoA. (6Z,9Z,12Z,15Z,18Z)-Tetracosapentaenoyl-CoA + Oxygen <=> (2E,6Z,9Z,12Z,15Z,18Z)-Tetracosahexaenoyl-CoA + Hydrogen peroxide (R07950, EC 1.3.3.6). Catalysed by acyl-CoA oxidase: Strvi_0232.
- Palmitoyl-CoA => Hexadecanoic acid. Palmitoyl-CoA + H2O <=> CoA + Hexadecanoic acid (R01274, EC 3.1.2.20). Catalysed by acyl-CoA thioesterase II: Strvi_4118, Strvi_6039, Strvi_8091.
- Octadecanoyl-[acyl-carrier protein] => Oleoyl-[acyl-carrier protein]. Octadecanoyl-[acyl-carrier protein] + 2 Reduced ferredoxin + Oxygen + 2 H+ <=> Oleoyl-[acyl-carrier protein] + 2 Oxidized ferredoxin + 2 H2O (R03370, EC 1.14.19.2). Catalysed by acyl-[acyl-carrier protein] desaturase: Strvi_7936.
- Stearoyl-CoA => Oleoyl-CoA. Stearoyl-CoA + 2 Ferrocytochrome b5 + Oxygen + 2 H+ <=> Oleoyl-CoA + 2 Ferricytochrome b5 + 2 H2O (R02222, EC 1.14.19.1). Catalysed by stearoyl-CoA desaturase (Delta-9 desaturase): Strvi_1163, Strvi_3139.
- Palmitoyl-CoA => Palmitoleoyl-CoA. Palmitoyl-CoA + 2 Ferrocytochrome b5 + Oxygen + 2 H+ <=> Palmitoleoyl-CoA + 2 Ferricytochrome b5 + 2 H2O (R12173, EC 1.14.19.1). Catalysed by stearoyl-CoA desaturase (Delta-9 desaturase): Strvi_1163, Strvi_3139.

This pathway is Biosynthesis of unsaturated fatty acids - Streptomyces violaceusniger.
KEGG pathway svl01040
Class: Metabolism > Lipid metabolism
